NUDT1
Organism: Homo sapiens

Predicted complexes listed under this subunit:
1. NUDT1, ACY1 [hu.MAP3]
2. NUDT1, IGFL3 [hu.MAP2]
3. NUDT1, BTBD9 [hu.MAP3]
4. NUDT1, THAP1 [hu.MAP3]
5. NUDT1, BTBD9, THAP1 [hu.MAP3]